Alpha-ribazole biosynthesis in Luteibacter pinisoli

Class: Nucleoside biosynthesis. Proteins placed by automatic annotation (unreviewed entries).

Sub-pathway: alpha-ribazole from 5,6-dimethylbenzimidazole
Step 1 of 2: nicotinate-nucleotide--dimethylbenzimidazole phosphoribosyltransferase (EC 2.4.2.21). Genes: cobT (FIV34_19065, A0A4Y5Z7E9)
  5,6-dimethylbenzimidazole + nicotinate beta-D-ribonucleotide = alpha-ribazole 5'-phosphate + nicotinate + H(+) [RHEA:11196]
